Lipoprotein biosynthesis (signal peptide cleavage) in Lysinibacillus halotolerans

Class: Protein modification. Proteins placed by automatic annotation (unreviewed entries).

Other members. Genes: lspA (EC501_00270, A0A3M8HGL4)
